alpha-Linolenic acid metabolism in unclassified Porphyromonas (metagenomic species pangenome msp_1215)
Subsystem of Gut microbiome atlas model msp_1215, a genome-scale metabolic model of unclassified Porphyromonas (metagenomic species pangenome msp_1215). It holds 3 reactions.
The model file names no subsystems; reactions are grouped by the subsystem or pathway that their identifiers have in BiGG, VMH, KEGG or MetaCyc, so a group may be only a fragment of its pathway.

1. rxn07679, EC 4.2.1.17, 4.2.1.74
   H2O + trans-2-Enoyl-OPC8-CoA => 3-Hydroxy-OPC8-CoA  (cytosol)

2. rxn07683, EC 4.2.1.17, 4.2.1.74
   H2O + trans-2-Enoyl-OPC6-CoA => 3-Hydroxy-OPC6-CoA  (cytosol)

3. rxn07687, EC 4.2.1.17, 4.2.1.74
   H2O + trans-2-Enoyl-OPC4-CoA => 3-Hydroxy-OPC4-CoA  (cytosol)